Citrulline biosynthesis

Organism: Ananas comosus
Source: Plant Reactome R-ACO-1119495; GO: L-citrulline biosynthetic process (GO:0019240)

Inferred computationally, by protein orthology, from the curated rice pathway; names of forms and residue numbers follow that pathway's proteins.

Part of: Amino acid biosynthesis

Steps, following the curated links (steps without a link are placed after those that make their inputs):

Step 1. arginase
Reaction: L-Arg + H2O => L-Orn + Urea
Compartment: cytosol
Catalysed by: LOC109707909, arginase activity (EC 3.5.3.1)
Where:
  L-Arg = L-argininium(1+)
  L-Orn = L-ornithinium(1+)
Leads to: step 2, step 3
Leads on, in another pathway, to: ornithine carbamoyltransferase (in Proline biosynthesis V (from arginine)); ornithine aminotransferase (in Proline biosynthesis V (from arginine)); Conversion of L-Ornithine to L-citrulline (in Arginine biosynthesis)

Step 2. ornithine aminotransferase (L-glutamate-5-semialdehyde to L-ornithine)
Reaction: L-Glu + L-Glu5S => L-Orn + 2OG
Compartment: cytosol
Where:
  L-Glu = L-glutamate(1-)
  L-Glu5S = L-glutamic 5-semialdehyde zwitterion
  2OG = 2-oxoglutarate(2-)
Follows, from another pathway: ornithine carbamoyltransferase (in Proline biosynthesis V (from arginine))

Step 3. ornithine carbamoyltransferase (L-ornithine to L-citrulline)
Reaction: L-Orn + CAP => L-Cit + Pi
Compartment: cytosol
Where:
  CAP = carbamoyl phosphate(2-)
  L-Cit = L-citrulline zwitterion
Follows, from another pathway: Synthesis of L-Ornithine catalyzed by acetyltransferase (in Arginine biosynthesis); Synthesis of L-Ornithine catalyzed by deacetylase (in Arginine biosynthesis); ornithine aminotransferase (in Proline biosynthesis V (from arginine))

Step 4. Glutaminase
Reaction: L-Gln + H2O => L-Glu + NH3
Compartment: cytosol
Catalysed by: glutaminase, glutaminase activity (EC 3.5.1.2)
Where:
  L-Gln = L-glutamine zwitterion
  glutaminase = any of Homologues of LOC_Os02g47850, LOC109711842
  Homologues of LOC_Os02g47850 = any of Aco010178.1.path1, Aco007091.1.path1

Step 5. Proline dehydrogenase
Reaction: FAD + L-Pro => FADH2 + 1PYR-5COOH
Compartment: mitochondrial matrix
Catalysed by: LOC109707212, proline dehydrogenase activity (EC 1.5.5.2)
Where:
  L-Pro = L-proline zwitterion
  1PYR-5COOH = (S)-1-pyrroline-5-carboxylate
Leads on, in another pathway, to: 1-pyrroline-5-carboxylate dehydrogenase (in Proline degradation)

Participating genes (5): Aco007091.1.path1, Aco010178.1.path1, LOC109707212, LOC109707909, LOC109711842